Organism: Mangrovibacter phragmitis. Proteins placed by automatic annotation (unreviewed entries).

Member: UDP-N-acetylglucosamine diphosphorylase (EC 2.7.7.23); glucosamine-1-phosphate N-acetyltransferase (EC 2.3.1.157). Genes: glmU (A9B99_05835, A0A1B7L3L9)
  N-acetyl-alpha-D-glucosamine 1-phosphate + UTP + H(+) = UDP-N-acetyl-alpha-D-glucosamine + diphosphate [RHEA:13509]
  alpha-D-glucosamine 1-phosphate + acetyl-CoA = N-acetyl-alpha-D-glucosamine 1-phosphate + CoA + H(+) [RHEA:13725]

Pathway: LPS lipid A biosynthesis (bacterial outer membrane biogenesis) in Mangrovibacter phragmitis.
